A KEGG organism pathway
Organism: Stieleria bergensis SV_7m_r (Prokaryotes > Bacteria > Planctomycetota > Pirellulales)
Genes are placed on KEGG's reference pathway by orthology. The organism may not use every step.
Only part of this genome's gene assignments is listed here.

Reactions:
  Malonyl-[acp] methyl ester => 3-Ketoglutaryl-[acp] methyl ester. Malonyl-[acp] methyl ester + Malonyl-[acyl-carrier protein] <=> 3-Ketoglutaryl-[acp] methyl ester + CO2 + Acyl-carrier protein (R10115, EC 2.3.1.179). Catalysed by 3-oxoacyl-[acyl-carrier-protein] synthase II: fabF_2 (SV7mr_20620), fabF_4 (SV7mr_45410), fabF_5 (SV7mr_45980).
  Glutaryl-[acp] methyl ester => 3-Ketopimeloyl-[acp] methyl ester. Glutaryl-[acp] methyl ester + Malonyl-[acyl-carrier protein] <=> 3-Ketopimeloyl-[acp] methyl ester + CO2 + Acyl-carrier protein (R10119, EC 2.3.1.179). Catalysed by 3-oxoacyl-[acyl-carrier-protein] synthase II: fabF_2, fabF_4, fabF_5.

Name of this pathway: Biotin metabolism - Stieleria bergensis SV_7m_r
KEGG pathway sber00780
Class: Metabolism > Metabolism of cofactors and vitamins

Biotin (vitamin H or vitamin B7) is the essential cofactor of biotin-dependent carboxylases, such as pyruvate carboxylase and acetyl-CoA carboxylase. Mammals cannot synthesize biotin, while in bacteria, fungi, and plants it is synthesized from pimelate thioester through different pathways. In E. coli and many organisms, pimelate thioester is derived from malonyl-ACP. The pathway starts with the methylation to malonyl-ACP methyl ester, followed by the fatty acid chain elongation cycle to form pimeloyl-ACP methyl ester, which is then demethylated to form pimeloyl-ACP. Pimeloyl-ACP is converted to biotin through the final four steps in the biotin bicyclic ring assembly, which are conserved among biotin-producing organisms. In B. subtilis, biotin is derived from pimeloyl-ACP formed by oxidative cleavage of long-chain acyl-ACPs. Some bacteria synthesize biotin from pimeloyl-CoA derived from pimelate. Biotin is covalently attached to biotin-dependent carboxylase by biotin protein ligase, also known as holocarboxylase synthase in mammals, to form an active holocarboxylase. After degradation of the biotinylated carboxylase into biocytin, it is further degraded by biotinidase to release free biotin, which is recycled in holocarboxylase synthesis. Biotin is catabolized by beta-oxidation of the valeric acid side chain or oxidation of sulfur in the heterocyclic ring.
